Organism: Drosophila melanogaster

Receptors in cell-cell communication lists:
CG9095: listed by FlyPhoneDB2; other; moderate rank; prediction
if (Integrin alpha-PS2): listed by FlyPhoneDB2; other; moderate rank; prediction

Ligand: Spn55B